Pentose phosphate pathway in Vibrio tapetis subsp. tapetis

Class: Carbohydrate degradation. Proteins placed by automatic annotation (unreviewed entries).

Sub-pathway: D-ribose 5-phosphate from D-ribulose 5-phosphate (non-oxidative stage)
Step 1 of 1: ribose-5-phosphate isomerase (EC 5.3.1.6). Genes: rpiA (VTAP4600_A0057, A0A2N8Z830), rpiA (VTAP4600_B1053, A0A2N8ZL80)
  aldehydo-D-ribose 5-phosphate = D-ribulose 5-phosphate [RHEA:14657]

Sub-pathway: D-glyceraldehyde 3-phosphate and beta-D-fructose 6-phosphate from D-ribose 5-phosphate and D-xylulose 5-phosphate (non-oxidative stage)
Step 2 of 3: transaldolase (EC 2.2.1.2). Genes: talB (VTAP4600_B1051, A0A2N8ZL90), talB (VTAP4600_B1121, A0A2N8ZLG2)
  D-sedoheptulose 7-phosphate + D-glyceraldehyde 3-phosphate = D-erythrose 4-phosphate + beta-D-fructose 6-phosphate [RHEA:17053]
